Protein sumoylation in Paxillus rubicundulus Ve08.2h10

Class: Protein modification. Proteins placed by automatic annotation (unreviewed entries).

Other members. Genes: PAXRUDRAFT_152549 (A0A0D0DLV3), PAXRUDRAFT_832039 (A0A0D0DTE0), PAXRUDRAFT_143546 (A0A0D0DWC7)
